A KEGG organism pathway
Organism: Maioricimonas rarisocia (Prokaryotes > Bacteria > Planctomycetota > Maioricimonas)
Derived from the reference map by orthology, which does not show that the pathway is active here.

Reaction sequence 1:
Step 1: Pantothenate => D-4'-Phosphopantothenate. ATP + Pantothenate <=> ADP + D-4'-Phosphopantothenate (R03018, EC 2.7.1.33). Catalysed by type III pantothenate kinase: coaX (Mal4_27040).
Step 2: D-4'-Phosphopantothenate => (R)-4'-Phosphopantothenoyl-L-cysteine. CTP + D-4'-Phosphopantothenate + L-Cysteine <=> CMP + Diphosphate + (R)-4'-Phosphopantothenoyl-L-cysteine (R04231, EC 6.3.2.5). Catalysed by phosphopantothenoylcysteine decarboxylase / phosphopantothenate---cysteine ligase: coaBC_2 (Mal4_42340).
Step 3: (R)-4'-Phosphopantothenoyl-L-cysteine => Pantetheine 4'-phosphate. (R)-4'-Phosphopantothenoyl-L-cysteine <=> Pantetheine 4'-phosphate + CO2 (R03269, EC 4.1.1.36). Catalysed by phosphopantothenoylcysteine decarboxylase / phosphopantothenate---cysteine ligase: coaBC_2.
Step 4: Pantetheine 4'-phosphate <=> Dephospho-CoA. ATP + Pantetheine 4'-phosphate <=> Diphosphate + Dephospho-CoA (R03035, EC 2.7.7.3). Catalysed by pantetheine-phosphate adenylyltransferase: coaD (Mal4_14670).
Step 5: Dephospho-CoA => CoA. ATP + Dephospho-CoA <=> ADP + CoA (R00130, EC 2.7.1.24). Catalysed by dephospho-CoA kinase: coaE (Mal4_14320).

Reaction sequence 2 (genes listed for only part of it):
Step 1: L-Valine <=> 3-Methyl-2-oxobutanoic acid. L-Valine + 2-Oxoglutarate <=> 3-Methyl-2-oxobutanoic acid + L-Glutamate (R01214, EC 2.6.1.42). Catalysed by branched-chain amino acid aminotransferase: ilvE_1 (Mal4_03310).
Step 2: 3-Methyl-2-oxobutanoic acid => 2-Dehydropantoate. 5,10-Methylenetetrahydrofolate + 3-Methyl-2-oxobutanoic acid + H2O <=> Tetrahydrofolate + 2-Dehydropantoate (R01226, EC 2.1.2.11). Catalysed by 3-methyl-2-oxobutanoate hydroxymethyltransferase: panB (Mal4_46240).
Step 3: 2-Dehydropantoate <=> (R)-Pantoate. Reaction R02472. No gene is listed for this step.
Step 4: New starting compound: L-Aspartate => beta-Alanine. L-Aspartate <=> beta-Alanine + CO2 (R00489, EC 4.1.1.11). Catalysed by aspartate 1-decarboxylase: panD (Mal4_23730); tyrosine decarboxylase / aspartate 1-decarboxylase: ddc_2 (Mal4_16360).
Step 5: (R)-Pantoate + beta-Alanine => Pantothenate. ATP + (R)-Pantoate + beta-Alanine <=> AMP + Diphosphate + Pantothenate (R02473, EC 6.3.2.1). Catalysed by pantoate--beta-alanine ligase: panC (Mal4_37010).

Further reactions:
3-Aminopropanal => beta-Alanine. 3-Aminopropanal + NAD+ + H2O <=> beta-Alanine + NADH + H+ (R00904, EC 1.2.1.3). Catalysed by aldehyde dehydrogenase (NAD+): feaB (Mal4_19910), puuC (Mal4_25180), alkH (Mal4_42780).
Pantetheine 4'-phosphate <=> Dephospho-CoA. Dephospho-CoA + H2O <=> Pantetheine 4'-phosphate + AMP (R03036, EC 3.6.1.9). Catalysed by nucleoside triphosphate diphosphatase: mazG (Mal4_42910).
CoA + Apo-[acyl-carrier protein] => Acyl-carrier protein + Adenosine 3',5'-bisphosphate. CoA + Apo-[acyl-carrier protein] <=> Adenosine 3',5'-bisphosphate + Acyl-carrier protein (R01625, EC 2.7.8.7, 2.7.8.-). Catalysed by holo-[acyl-carrier protein] synthase: acpS (Mal4_57690); 4'-phosphopantetheinyl transferase: Mal4_48570.
Pyruvate => (S)-2-Acetolactate. (S)-2-Acetolactate + CO2 <=> 2 Pyruvate (R00226, EC 2.2.1.6). Catalysed by acetolactate synthase I/II/III large subunit: ilvB (Mal4_06760); acetolactate synthase I/III small subunit: ilvH (Mal4_35240).
(S)-2-Acetolactate => (R)-2,3-Dihydroxy-3-methylbutanoate. (R)-2,3-Dihydroxy-3-methylbutanoate + NADP+ <=> (S)-2-Acetolactate + NADPH + H+ (R04439, EC 1.1.1.86). Catalysed by ketol-acid reductoisomerase: ilvC (Mal4_35230).
(R)-2,3-Dihydroxy-3-methylbutanoate => 3-Methyl-2-oxobutanoic acid. (R)-2,3-Dihydroxy-3-methylbutanoate <=> 3-Methyl-2-oxobutanoic acid + H2O (R04441, EC 4.2.1.9). Catalysed by dihydroxy-acid dehydratase: ilvD_2 (Mal4_28940).
Pantetheine => Pantetheine 4'-phosphate. ATP + Pantetheine <=> ADP + Pantetheine 4'-phosphate (R02971, EC 2.7.1.33). Catalysed by type III pantothenate kinase: coaX.
N-((R)-Pantothenoyl)-L-cysteine => (R)-4'-Phosphopantothenoyl-L-cysteine. ATP + N-((R)-Pantothenoyl)-L-cysteine <=> ADP + (R)-4'-Phosphopantothenoyl-L-cysteine (R04391, EC 2.7.1.33). Catalysed by type III pantothenate kinase: coaX.

The pathway described above: Pantothenate and CoA biosynthesis - Maioricimonas rarisocia
KEGG pathway mri00770
Class: Metabolism > Metabolism of cofactors and vitamins

Modules complete in this genome:
Valine/isoleucine biosynthesis, pyruvate => valine / 2-oxobutanoate => isoleucine (M00019)
Coenzyme A biosynthesis, pantothenate => CoA (M00120)
